O-Antigen nucleotide sugar biosynthesis - Trichechus manatus latirostris (Florida manatee)
KEGG pathway tmu00541
Organism: Trichechus manatus latirostris (Florida manatee) (Eukaryotes > Animals > Mammals > other Eutheria)
Derived from the reference map by orthology, which does not show that the pathway is active here.
Class: Metabolism > Glycan biosynthesis and metabolism

CMP-Neu5Ac/Neu5Gc biosynthesis, animals, UDP-GlcNAc => CMP-Neu5Ac => CMP-Neu5Gc (module M00955, complete in this genome)
Step 1: UDP-N-acetyl-alpha-D-glucosamine => N-Acetyl-D-mannosamine. UDP-N-acetyl-alpha-D-glucosamine + H2O <=> N-Acetyl-D-mannosamine + UDP (R00414, EC 3.2.1.183). Catalysed by bifunctional UDP-N-acetylglucosamine 2-epimerase / N-acetylmannosamine kinase: GNE (101346980).
Step 2: N-Acetyl-D-mannosamine => N-Acetyl-D-mannosamine 6-phosphate. ATP + N-Acetyl-D-mannosamine <=> ADP + N-Acetyl-D-mannosamine 6-phosphate (R02705, EC 2.7.1.60). Catalysed by bifunctional UDP-N-acetylglucosamine 2-epimerase / N-acetylmannosamine kinase: GNE.
Step 3: N-Acetyl-D-mannosamine 6-phosphate <=> N-Acetylneuraminate 9-phosphate. N-Acetylneuraminate 9-phosphate + Orthophosphate <=> N-Acetyl-D-mannosamine 6-phosphate + Phosphoenolpyruvate + H2O (R04435, EC 2.5.1.56, 2.5.1.57). Catalysed by sialic acid synthase: NANS (101361417).
Step 4: N-Acetylneuraminate 9-phosphate => N-Acetylneuraminate. N-Acetylneuraminate 9-phosphate + H2O <=> N-Acetylneuraminate + Orthophosphate (R01805, EC 3.1.3.29). Catalysed by N-acylneuraminate-9-phosphatase: NANP (101343428).
Step 5: N-Acetylneuraminate <=> CMP-N-acetylneuraminate. CTP + N-Acetylneuraminate <=> Diphosphate + CMP-N-acetylneuraminate (R01117, EC 2.7.7.43). Catalysed by N-acylneuraminate/3-deoxy-D-glycero-D-galacto-nononate cytidylyltransferase: CMAS (101358724).
Step 6: CMP-N-acetylneuraminate => CMP-N-glycoloylneuraminate. CMP-N-acetylneuraminate + 2 Ferrocytochrome b5 + Oxygen + 2 H+ <=> CMP-N-glycoloylneuraminate + 2 Ferricytochrome b5 + H2O (R01115, EC 1.14.18.2). Catalysed by CMP-N-acetylneuraminate monooxygenase: 101341508.

GDP-L-Fuc biosynthesis, GDP-Man => GDP-L-Fuc (module M01016, complete in this genome)
Step 1: GDP-mannose => GDP-4-dehydro-6-deoxy-D-mannose. GDP-mannose <=> GDP-4-dehydro-6-deoxy-D-mannose + H2O (R00888, EC 4.2.1.47). Catalysed by GDPmannose 4,6-dehydratase: GMDS (101350757).
Step 2: GDP-4-dehydro-6-deoxy-D-mannose => GDP-L-fucose. GDP-L-fucose + NADP+ <=> GDP-4-dehydro-6-deoxy-D-mannose + NADPH + H+ (R05692, EC 1.1.1.271). Catalysed by GDP-L-fucose synthase: GFUS (101355225).

Further reactions
* UDP-glucose => UDP-glucuronate. UDP-glucose + H2O + 2 NAD+ <=> UDP-glucuronate + 2 NADH + 2 H+ (R00286, EC 1.1.1.22). Catalysed by UDPglucose 6-dehydrogenase: UGDH (101356148).
* dTDP-glucose => dTDP-4-oxo-6-deoxy-D-glucose. dTDP-glucose <=> dTDP-4-oxo-6-deoxy-D-glucose + H2O (R06513, EC 4.2.1.46). Catalysed by dTDP-glucose 4,6-dehydratase: TGDS (101350780).
* D-Mannose 6-phosphate => 3-Deoxy-D-glycero-D-galacto-non-2-ulopyranosonate 9-phosphate. Phosphoenolpyruvate + D-Mannose 6-phosphate + H2O <=> 3-Deoxy-D-glycero-D-galacto-non-2-ulopyranosonate 9-phosphate + Orthophosphate (R11439, EC 2.5.1.132). Catalysed by sialic acid synthase: NANS.
* 3-Deoxy-D-glycero-D-galacto-non-2-ulopyranosonate => CMP-3-deoxy-D-glycero-D-galacto-non-2-ulopyranosonate. CTP + 3-Deoxy-D-glycero-D-galacto-non-2-ulopyranosonate <=> Diphosphate + CMP-3-deoxy-D-glycero-D-galacto-non-2-ulopyranosonate (R11441, EC 2.7.7.92). Catalysed by N-acylneuraminate/3-deoxy-D-glycero-D-galacto-nononate cytidylyltransferase: CMAS.
* D-Mannose 1-phosphate <=> GDP-mannose. GTP + D-Mannose 1-phosphate <=> Diphosphate + GDP-mannose (R00885, EC 2.7.7.13). Catalysed by mannose-1-phosphate guanylyltransferase: GMPPA (101353233).
* Ferrocytochrome b5 + N-Acetylneuraminate => Ferricytochrome b5 + N-Glycoloyl-neuraminate. N-Acetylneuraminate + 2 Ferrocytochrome b5 + Oxygen + 2 H+ <=> N-Glycoloyl-neuraminate + 2 Ferricytochrome b5 + H2O (R01803, EC 1.14.18.2). Catalysed by CMP-N-acetylneuraminate monooxygenase: 101341508.
* N-Glycoloyl-neuraminate <=> CMP-N-glycoloylneuraminate. CTP + N-Glycoloyl-neuraminate <=> Diphosphate + CMP-N-glycoloylneuraminate (R04215, EC 2.7.7.43). Catalysed by N-acylneuraminate/3-deoxy-D-glycero-D-galacto-nononate cytidylyltransferase: CMAS.
* N-Acetylneuraminate => N-Acetyl-D-mannosamine. N-Acetylneuraminate <=> N-Acetyl-D-mannosamine + Pyruvate (R01811, EC 4.1.3.3). Catalysed by N-acetylneuraminate lyase: NPL (101359533).
* D-Glucose 1-phosphate <=> UDP-glucose. UTP + D-Glucose 1-phosphate <=> Diphosphate + UDP-glucose (R00289, EC 2.7.7.9). Catalysed by UTP--glucose-1-phosphate uridylyltransferase: UGP2 (101348646).

Modules complete in this genome
* CMP-Neu5Ac/Neu5Gc biosynthesis, animals, UDP-GlcNAc => CMP-Neu5Ac => CMP-Neu5Gc (M00955)
* GDP-L-Fuc biosynthesis, GDP-Man => GDP-L-Fuc (M01016)
